Organism: Rattus norvegicus (translated from human by orthology)

Regulation collected from pathway and interaction resources:
- Src (Proto-oncogene tyrosine-protein kinase Src) acts on [this gene product] [HPRD, Lit-BM-17, PhosphoPoint; PMID 15069201]

Target: Mt-nd2
Identifier: P11662
Protein name: NADH-ubiquinone oxidoreductase chain 2